Organism: Daucus carota
Source: MapMan bin assignment (PLAZA 5.0)

Genes assigned to this bin (7):
DCAR_029254, DCAR_013241, DCAR_013240, DCAR_021088, DCAR_030689, DCAR_019673, DCAR_024188

MapMan bin: Vesicle trafficking > ER export trafficking > protein cargo receptor activities > P24 GPI-anchor protein cargo receptor complex > component p24-beta
Identifier: 22.1.2.1.1
Parent bin: Vesicle trafficking > ER export trafficking > protein cargo receptor activities > P24 GPI-anchor protein cargo receptor complex
